Organism: Lonicera japonica
Source: MapMan bin assignment (PLAZA 5.0)

Genes assigned to this bin (3):
- Lj1C1032G6
- Lj3A801T16
- Lj2A621G40

MapMan bin: Lipid metabolism > lipid trafficking > endoplasmic reticulum-plastid lipid transfer > phospholipid transverse translocation > phospholipid scramblase
Identifier: 5.8.2.1.2
Parent bin: Lipid metabolism > lipid trafficking > endoplasmic reticulum-plastid lipid transfer > phospholipid transverse translocation
